Organism: Paracoccus alcaliphilus. Proteins placed by automatic annotation (unreviewed entries).

Member: UDP-glucose 4-epimerase (EC 5.1.3.2). Genes: SAMN04489859_101255 (A0A1H8ICX6)
  UDP-alpha-D-glucose = UDP-alpha-D-galactose [RHEA:22168]

Pathway: galactose metabolism (carbohydrate metabolism) in Paracoccus alcaliphilus.
